Organism: Mus musculus

Inferred computationally, by protein orthology, from the curated human pathway; names of forms and residue numbers follow that pathway's proteins.

Steps, following the curated links (steps without a link are placed after those that make their inputs):

Reaction 1: PDCD1 binds PDCD1 inhibitors
Inputs: PDCD1 [plasma membrane] + PDCD1 inhibitors [extracellular region]
Outputs: PDCD1:PDCD1 inhibitors [plasma membrane]
Where:
  PDCD1 inhibitors = any of REGN2810 (10090), MDX-1106 (7335), camrelizumab (9758)
  PDCD1:PDCD1 inhibitors = complex of PDCD1, PDCD1 inhibitors
Evidence (PubMed): 21154117, 23302904, 30522017, 31313098, 28165004, 29863979, 28265006

Reaction 2: PD-1 binds B7DC and B7H1
Inputs: PDCD1 + B7-DC,B7-H1
Outputs: PDCD1:B7-DC,B7-H1
Takes place in: plasma membrane
Negative regulators: PDCD1:PDCD1 inhibitors
Where:
  B7-DC,B7-H1 = any of Pdcd1lg2, CD274
  PDCD1:B7-DC,B7-H1 = complex of B7-DC,B7-H1, PDCD1
Evidence (PubMed): 12893276, 17968013
Next: step 3

Reaction 3: Phosphorylation of PD-1
Inputs: PDCD1:B7-DC,B7-H1 [plasma membrane] + 2 ATP [cytosol] + LCK, CSK [cytosol]
Outputs: 2 ADP [cytosol] + p-Y223,248-PDCD1:B7-DC,B7-H1 [plasma membrane]
Catalyst: LCK, CSK [cytosol], protein tyrosine kinase activity (EC 2.7.10.2)
Where:
  LCK, CSK = any of CSK, LCK
  p-Y223,248-PDCD1:B7-DC,B7-H1 = complex of phospho-Pdcd1, B7-DC,B7-H1, LCK, CSK
  phospho-Pdcd1: with O4'-phospho-L-tyrosine at 223, O4'-phospho-L-tyrosine at 248
Evidence (PubMed): 18759926, 18173375, 12947224, 15358536
Next: step 4

Reaction 4: Interaction of SHP-1 or SHP-2 with phospho PD-1
Inputs: SHP1,SHP2 [cytosol] + p-Y223,248-PDCD1:B7-DC,B7-H1 [plasma membrane]
Outputs: PTPN6,PTPN11:p-Y223,248-PDCD1:B7-DC,B7-H1 [plasma membrane]
Where:
  SHP1,SHP2 = any of PTPN6, PTPN11
  PTPN6,PTPN11:p-Y223,248-PDCD1:B7-DC,B7-H1 = complex of SHP1,SHP2, p-Y223,248-PDCD1:B7-DC,B7-H1
Evidence (PubMed): 15240681, 18759926, 18173375
Next: step 5

Reaction 5: Dephosphorylation of CD3-zeta by PD-1 bound phosphatases
Inputs: Antigen-bearing MHC Class II: TCR with phosphorylated ITAMs:CD4 [plasma membrane]
Outputs: 12 PPi [cytosol] + Antigen-bearing MHC Class II: TCR with dephosphorylated CD3 zeta chain:CD4 [plasma membrane]
Catalyst: PTPN6,PTPN11:p-Y223,248-PDCD1:B7-DC,B7-H1 [plasma membrane], protein tyrosine phosphatase activity (active unit: SHP1,SHP2) (EC 3.1.3.48)
Where:
  Antigen-bearing MHC Class II: TCR with phosphorylated ITAMs:CD4 = complex of p-Y394-LCK (Lck), MHC Class II bearing antigen peptide, T-cell receptor complex with phosphorylated ITAMs, CD4
  p-Y394-LCK (Lck): with O4'-phospho-L-tyrosine at 394
  MHC Class II bearing antigen peptide = complex of MHC class II alpha/beta dimer, MHC class II epitopes
  MHC class II alpha/beta dimer = complex of HLA II beta chain, HLA II alpha chain
  HLA II beta chain = any of H2-Ab1(33-261), Homologues of HLA class II histocompatibility antigen, DR beta 4 chain
  Homologues of HLA class II histocompatibility antigen, DR beta 4 chain = any of H2-Eb1, H2-Eb2
  HLA II alpha chain = any of H2-Aa(24-255), H2-Ea
  T-cell receptor complex with phosphorylated ITAMs = complex of CD3 epsilon: CD3 delta with phosphorylated ITAMs, p-6Y-CD247 dimer, CD3 epsilon: CD3 gamma with phosphorylated ITAM, T-cell receptor
  CD3 epsilon: CD3 delta with phosphorylated ITAMs = complex of phospho-Cd3e, phospho-Cd3d
  phospho-Cd3e: with O4'-phospho-L-tyrosine at 188, O4'-phospho-L-tyrosine at 199
  phospho-Cd3d: with O4'-phospho-L-tyrosine at 149, O4'-phospho-L-tyrosine at 160
  p-6Y-CD247 dimer = complex of 2 phospho-Cd247
  phospho-Cd247: with O4'-phospho-L-tyrosine at 72, O4'-phospho-L-tyrosine at 83, O4'-phospho-L-tyrosine at 111, O4'-phospho-L-tyrosine at 123, O4'-phospho-L-tyrosine at 142, O4'-phospho-L-tyrosine at 153
  CD3 epsilon: CD3 gamma with phosphorylated ITAM = complex of phospho-Cd3e, phospho-Cd3g
  phospho-Cd3g: with O4'-phospho-L-tyrosine at 160, O4'-phospho-L-tyrosine at 171
  T-cell receptor = complex of TCR chain alpha, TCR chain beta
  TCR chain alpha = any of TRAC, Trav19, Trav16
  TCR chain beta = any of Homologues of TRBC1, Trbv16
  Homologues of TRBC1 = any of A0A075B5J3, Trbc2
  Antigen-bearing MHC Class II: TCR with dephosphorylated CD3 zeta chain:CD4 = complex of p-Y394-LCK (Lck), MHC Class II bearing antigen peptide, T-cell receptor complex with dephosphorylated CD3 zeta chain, CD4
  T-cell receptor complex with dephosphorylated CD3 zeta chain = complex of CD3 epsilon: CD3 delta with phosphorylated ITAMs, 2 CD247-1, CD3 epsilon: CD3 gamma with phosphorylated ITAM, T-cell receptor
Evidence (PubMed): 15240681, 18759926, 18173375, 12947224, 15358536
Follows, from another pathway: Phosphorylation of ITAM motifs in CD3 complexes

Genes (sub-pathways included) (148): 10090, 7335, 9758, A0A075B5J3, Adrm1, B3gnt3, Ccnd1, Cd247, Cd274, Cd3d, Cd3e, Cd3g, Cd4, Cdk4, Cops5, Csk, Csnk2a1, Csnk2a2, Csnk2b, Cul1, Cul3, Dad1, Ddost, Derl1, Derl2, Derl3, Eed, Erlec1, Erlin1, Erlin2, Ezh2, Gsk3b, H2-Aa, H2-Ab1, H2-Ea, H2-Eb1, H2-Eb2, H2ab1, H2ab2, H2ab3, H2ac1, H2ac10, H2ac11, H2ac12, H2ac13, H2ac15, H2ac20, H2ac22, H2ac23, H2ac4, H2ac6, H2ac7, H2ac8, H2aj, H2ax, H2az2, H2bc1, H2bc12, H2bc18, H2bc21, H2bc22, H2bc26, H2bc27, H2bc3, H2bc4, H2bc7, H2bc9, H3-3a, H3c1, H3c2, H4c1, Hist1h2ap, Hist2h2aa1, Jak1, Lck, Magt1, Mib2, Nek2, Os9, Ost4, Ostc, Pdcd1, Pdcd1lg2, Prkaa1, Prkaa2, Prkab1, Prkab2, Prkag1, Prkag2, Prkag3, Psma1, Psma2, Psma3, Psma4, Psma5, Psma6, Psma7, Psmb1, Psmb2, Psmb3, Psmb4, Psmb5, Psmb6, Psmb7, Psmc1, Psmc2, Psmc3, Psmc4, Psmc5, Psmc6, Psmd1, Psmd11, Psmd12, Psmd13, Psmd14, Psmd2, Psmd3, Psmd6, Psmd7, Psmd8, Ptpn11, Ptpn6, Rbbp4, Rbbp7, Rbx1, Rnf185, Rnf5, Rpn1, Rpn2, Rps27a, Sel1l, Skp1, Spop, Stt3a, Stt3b, Suz12, Tmem258, Trac, Trav16, Trav19, Trbc2, Trbv16, Tusc3, Uba52, Ubb, Ubc, Vcp, Ywhag

Name of the pathway: PD-1 signaling
Reactome R-MMU-389948

Parent pathway: Costimulation by the CD28 family
Sub-pathways:
- Regulation of PD-L1(CD274) expression

Evidence (PubMed): 18759926, 18173375